# Sphingolipid metabolism - Mya arenaria (softshell)
KEGG pathway maea00600
Organism: Mya arenaria (softshell) (Eukaryotes > Animals > other Protostomes > Mollusks)
The steps and any description are KEGG's general ones. This genome's genes are matched to them by orthology.
Only part of this genome's gene assignments is listed here.
Class: Metabolism > Lipid metabolism

Sphingosine biosynthesis (module M00099, complete in this genome):
1. Palmitoyl-CoA => 3-Dehydrosphinganine. Reaction R01281.
2. 3-Dehydrosphinganine => Sphinganine. Sphinganine + NADP+ <=> 3-Dehydrosphinganine + NADPH + H+ (R02978, EC 1.1.1.102). Catalysed by 3-dehydrosphinganine reductase: 128242270.
3. Sphinganine => Dihydroceramide. Acyl-CoA + Sphinganine <=> CoA + Dihydroceramide (R06517, EC 2.3.1.297). Catalysed by very-long-chain ceramide synthase: 128233782.
4. Dihydroceramide => N-Acylsphingosine. Reaction R06519.
5. N-Acylsphingosine => Sphingosine. N-Acylsphingosine + H2O <=> Fatty acid + Sphingosine (R01494, EC 3.5.1.23). Catalysed by neutral ceramidase: 128205311.

Further reactions:
- N-Acylsphingosine => Glucosylceramide. UDP-glucose + N-Acylsphingosine <=> UDP + Glucosylceramide (R01497, EC 2.4.1.80). Catalysed by ceramide glucosyltransferase: 128227773, 128231207.
- Sphingosine => Sphingosine 1-phosphate. Sphingosine + ATP <=> Sphingosine 1-phosphate + ADP (R01926, EC 2.7.1.91). Catalysed by sphingosine kinase: 128207994.
- Dihydroceramide => Sphinganine. Dihydroceramide + H2O <=> Fatty acid + Sphinganine (R06518, EC 3.5.1.23). Catalysed by dihydroceramidase: 128219946; neutral ceramidase: 128205311.
- Sphinganine => Sphinganine 1-phosphate. ATP + Sphinganine <=> ADP + Sphinganine 1-phosphate (R02976, EC 2.7.1.91). Catalysed by sphingosine kinase: 128207994.
- Sphinganine 1-phosphate => Sphinganine. Sphinganine 1-phosphate + H2O <=> Sphinganine + Orthophosphate (R06520, EC 3.1.3.4). Catalysed by phospholipid phosphatase: 128213282, 128213556, 128213557, 128213832, 128241001; sphingosine-1-phosphate phosphatase 1: 128207901; sphingosine-1-phosphate phosphotase 2: 128231224.
- Phytoceramide => Phytosphingosine. Phytoceramide + H2O <=> Fatty acid + Phytosphingosine (R06528, EC 3.5.1.23). Catalysed by neutral ceramidase: 128205311.
- N-Acylsphingosine => Ceramide 1-phosphate. ATP + N-Acylsphingosine <=> ADP + Ceramide 1-phosphate (R01495, EC 2.7.1.138). Catalysed by ceramide kinase: 128213658, 128213659, 128215016.
- Ceramide 1-phosphate => N-Acylsphingosine. Ceramide 1-phosphate + H2O <=> N-Acylsphingosine + Orthophosphate (R06522, EC 3.1.3.4). Catalysed by phospholipid phosphatase: 128213282, 128213556, 128213557, 128213832, 128241001; sphingosine-1-phosphate phosphatase 1: 128207901; sphingosine-1-phosphate phosphotase 2: 128231224.
- Galactosylceramide => N-Acylsphingosine. Galactosylceramide + H2O <=> D-Galactose + N-Acylsphingosine (R03617, EC 3.2.1.46). Catalysed by galactosylceramidase: 128211248.
- N-Acylsphingosine => Ceramide phosphoethanolamine. CDP-ethanolamine + N-Acylsphingosine <=> CMP + Ceramide phosphoethanolamine (R01503, EC 2.7.8.48). Catalysed by ceramide phosphoethanolamine synthase: 128208951.
- Sphingomyelin => N-Acylsphingosine. Sphingomyelin + H2O <=> N-Acylsphingosine + Choline phosphate (R02541, EC 3.1.4.12). Catalysed by sphingomyelin phosphodiesterase: 128229614; sphingomyelin phosphodiesterase 3: 128243040; sphingomyelin phosphodiesterase 4: 128232989.
- N-Acylsphingosine => Ceramide phosphoethanolamine. Phosphatidylethanolamine + N-Acylsphingosine <=> Ceramide phosphoethanolamine + 1,2-Diacyl-sn-glycerol (R13541, EC 2.7.8.48). Catalysed by ceramide phosphoethanolamine synthase / phosphatidylethanolamine phospholipase C: 128223175, 128225094.
- Sphingosine => N-Acylsphingosine. Acyl-CoA + Sphingosine <=> CoA + N-Acylsphingosine (R01496, EC 2.3.1.297). Catalysed by very-long-chain ceramide synthase: 128233782.
- Psychosine => Sphingosine. Psychosine + H2O <=> D-Galactose + Sphingosine (R13179, EC 3.2.1.46). Catalysed by galactosylceramidase: 128211248.
- Glucosylceramide => N-Acylsphingosine. Glucosylceramide + H2O <=> D-Glucose + N-Acylsphingosine (R01498, EC 3.2.1.45). Catalysed by glucosylceramidase: 128213018, 128215436, 128232726; non-lysosomal glucosylceramidase: 128229079.
- Lactosylceramide => Glucosylceramide. Lactosylceramide + H2O <=> Glucosylceramide + D-Galactose (R03355, EC 3.2.1.23). Catalysed by beta-galactosidase: 128227062.
- Gangliotriaosylceramide-II3 sulfate => Lactosylceramide sulfate. Gangliotriaosylceramide-II3 sulfate + H2O <=> Lactosylceramide sulfate + N-Acetyl-D-galactosamine (R12963, EC 3.2.1.52). Catalysed by hexosaminidase: 128242627.
- Sphingosine 1-phosphate => Sphingosine. Sphingosine 1-phosphate + H2O <=> Sphingosine + Orthophosphate (R06521, EC 3.1.3.4). Catalysed by phospholipid phosphatase: 128213282, 128213556, 128213557, 128213832, 128241001; sphingosine-1-phosphate phosphatase 1: 128207901; sphingosine-1-phosphate phosphotase 2: 128231224.
- Globoside => alpha-D-Galactosyl-(1->4)-beta-D-galactosyl-(1->4)-beta-D-glucosyl-(1<->1)-ceramide. alpha-D-Galactosyl-(1->4)-beta-D-galactosyl-(1->4)-beta-D-glucosyl-(1<->1)-ceramide + N-Acetyl-D-galactosamine <=> Globoside + H2O (R04184, EC 3.2.1.52). Catalysed by hexosaminidase: 128242627.
- D-Galactosyl-N-acetyl-D-galactosaminyl-(N-acetylneuraminyl)-D-galactosyl-D-glucosylceramide => N-Acetyl-D-galactosaminyl-(N-acetylneuraminyl)-D-galactosyl-D-glucosylceramide. D-Galactosyl-N-acetyl-D-galactosaminyl-(N-acetylneuraminyl)-D-galactosyl-D-glucosylceramide + H2O <=> N-Acetyl-D-galactosaminyl-(N-acetylneuraminyl)-D-galactosyl-D-glucosylceramide + D-Galactose (R04633, EC 3.2.1.23). Catalysed by beta-galactosidase: 128227062.
- N-Acetyl-D-galactosaminyl-(N-acetylneuraminyl)-D-galactosyl-D-glucosylceramide => GM3. N-Acetyl-D-galactosaminyl-(N-acetylneuraminyl)-D-galactosyl-D-glucosylceramide + H2O <=> GM3 + N-Acetyl-D-galactosamine (R04586, EC 3.2.1.52). Catalysed by hexosaminidase: 128242627.
- GA1 => GA2. GA1 + H2O <=> GA2 + D-Galactose (R05112, EC 3.2.1.23). Catalysed by beta-galactosidase: 128227062.
- GA2 => Lactosylceramide. GA2 + H2O <=> Lactosylceramide + N-Acetyl-D-galactosamine (R03492, EC 3.2.1.52). Catalysed by hexosaminidase: 128242627.
- D-Glucosylsphingosine => Sphingosine. D-Glucosylsphingosine + H2O <=> D-Glucose + Sphingosine (R13178, EC 3.2.1.45). Catalysed by glucosylceramidase: 128213018, 128215436, 128232726; non-lysosomal glucosylceramidase: 128229079.

Other genes on the map:
- 128229152: ganglioside GM2 activator-like [K12383]
- 128229266: ganglioside GM2 activator-like isoform X1 [K12383]
- 128237855: ganglioside GM2 activator-like [K12383]

Modules complete in this genome:
- Sphingosine biosynthesis (M00099)
- Ceramide biosynthesis (M00094)
